Carotenoid biosynthesis - Microbacterium foliorum
KEGG pathway mfol00906
Organism: Microbacterium foliorum (Prokaryotes > Bacteria > Actinomycetota > Microbacterium)
Derived from the reference map by orthology, which does not show that the pathway is active here.
Class: Metabolism > Metabolism of terpenoids and polyketides

Reactions
* Geranylgeranyl diphosphate => Prephytoene diphosphate. 2 Geranylgeranyl diphosphate <=> Diphosphate + Prephytoene diphosphate (R02065, EC 2.5.1.32). Catalysed by 15-cis-phytoene synthase: DXT68_12220.
* Prephytoene diphosphate => 15-cis-Phytoene. Prephytoene diphosphate <=> Diphosphate + 15-cis-Phytoene (R04218, EC 2.5.1.32). Catalysed by 15-cis-phytoene synthase: DXT68_12220.
* Prephytoene diphosphate => 15-cis-Phytoene. Prephytoene diphosphate <=> all-trans-Phytoene + Diphosphate (R07270, EC 2.5.1.32). Catalysed by 15-cis-phytoene synthase: DXT68_12220.
